16S rRNA modification in Hahella chejuensis KCTC 2396

Genome GCF_000012985.1 (Gammaproteobacteria); 12 of 16 orthologous groups present.

- RsmA, 16S rRNA A1518 and A1519 N6-dimethyltransferase RsmA/KsgA/DIM1 (COG0030; EC 2.1.1.182): HCH_RS27440 (WP_011399809.1, 273 aa)
- RsmB, 16S rRNA C967 or C1407 C5-methylase, RsmB/RsmF family (COG0144; EC 2.1.1.176): HCH_RS00130 (WP_011394028.1, 447 aa)
- RsmC, 16S rRNA G1207 or 23S rRNA G1835 methylase RsmC/RlmG (COG2813; EC 2.1.1.172;EC 2.1.1.174): HCH_RS10140 (WP_011396120.1, 342 aa)
- RsmD, 16S rRNA G966 N2-methylase RsmD (COG0742; EC 2.1.1.171): HCH_RS02605 (WP_011394551.1, 197 aa)
- RsmE, 16S rRNA U1498 N3-methylase RsmE (COG1385; EC 2.1.1.193): HCH_RS04840 (WP_011395029.1, 235 aa), HCH_RS06900 (WP_011395459.1, 247 aa)
- RsmG, 16S rRNA G527 N7-methylase RsmG (COG0357; EC 2.1.1.170): HCH_RS31950 (WP_011400744.1, 217 aa)
- RmsH, 16S rRNA C1402 N4-methylase RsmH (COG0275; EC 2.1.1.199): HCH_RS26440 (WP_011399599.1, 309 aa)
- RsmI, 16S rRNA C1402 (ribose-2'-O) methylase RsmI (COG0313; EC 2.1.1.198): HCH_RS26450 (WP_011399601.1, 282 aa)
- RimM, 16S rRNA maturation factor RimM (COG0806): HCH_RS08030 (WP_011395689.1, 173 aa)
- RsuA, 16S rRNA U516 or 23S rRNA U2605 pseudouridylate synthase RsuA (COG1187; EC 5.4.99.19): HCH_RS10630 (WP_011396227.1, 202 aa), HCH_RS21245 (WP_011398499.1, 323 aa)
- YbeY, 16S rRNA maturation RNase YbeY (COG0319): HCH_RS24030 (WP_011399086.1, 156 aa)
- RlmE, 16S rRNA U1369 methylase RlmE/FtsJ (COG0293): HCH_RS05530 (WP_011395176.1, 206 aa)
Not found in this genome: IMP4 (COG2136), Nop10 (COG2260), Tsr3 (COG2042), GAR1 (COG3277)
